EMBL GEMs Kibdelosporangium aridum DSM 43828: Methylglyoxal Metabolism
Organism: Kibdelosporangium aridum DSM 43828
5 reactions and 10 genes.
The model file names no subsystems; reactions are grouped by the subsystem or pathway that their identifiers have in BiGG, VMH, KEGG or MetaCyc, so a group may be only a fragment of its pathway.

reaction | equation | compartment | EC | gene rule | PMID
Methylglyoxal synthase | Dihydroxyacetone phosphate → Methylglyoxal + Phosphate | cytosol | 4.2.3.3 | WP_033381945.1 (can also be spontaneous) | -
Aldose reductase (methylglyoxal) | H+ + Methylglyoxal + NADPH → Acetol + NADP+ | cytosol | 1.1.1.- | WP_033382851.1 or WP_033390181.1 or WP_084424376.1 or WP_084427898.1 or WP_084434292.1 | -
L-Lactaldehyde:NADP+ 1-oxidoreductase | H+ + Methylglyoxal + NADPH → L-Lactaldehyde + NADP+ | cytosol | 1.2.1.49 | WP_084431546.1 | -
Lactoylglutathione lyase | Reduced glutathione + Methylglyoxal → (R)-S-Lactoylglutathione | cytosol | 4.4.1.5 | WP_033382300.1 | -
Hydroxyacylglutathione hydrolase | H2O + (R)-S-Lactoylglutathione → Reduced glutathione + H+ + D-Lactate | cytosol | 3.1.2.6 | WP_033384754.1 or WP_033393096.1 | -

Genes: WP_033382851.1, WP_033390181.1, WP_084424376.1, WP_084427898.1, WP_084434292.1, WP_033384754.1, WP_033393096.1, WP_084431546.1, WP_033382300.1, WP_033381945.1